AGORA2 Vitreoscilla massiliensis CSUR P2036: Heme synthesis
Organism: Vitreoscilla massiliensis CSUR P2036
8 reactions and 8 genes.

- Fe2+ + Protoporphyrin -> 2 H+ + Protoheme in the cytosol. Ferrochelatase, Cytosol, encoded by BN3003_RS11390 or BN3003_RS16520. MetaNetX MNXR70157.
- L-Glutamate 1-semialdehyde <-> 5-Amino-4-oxopentanoate in the cytosol. glutamate-1-semialdehyde aminotransferase (EC 5.4.3.8), encoded by BN3003_RS02910. MetaNetX MNXR2422.
- 2 5-Amino-4-oxopentanoate -> 2 H2O + H+ + Porphobilinogen in the cytosol. Porphobilinogen Synthase (EC 4.2.1.24), encoded by BN3003_RS13240. Rhea 24067; KEGG R00036; MetaNetX MNXR103095.
- H2O + 4 Porphobilinogen -> Hydroxymethylbilane + 4 Ammonium in the cytosol. Hydroxymethylbilane Synthase (EC 2.5.1.61, 4.3.1.8), encoded by BN3003_RS08565. Rhea 13188; KEGG R00084; MetaNetX MNXR100658.
- Hydroxymethylbilane -> H2O + Uroporphyrinogen III in the cytosol. Uroporphyrinogen-Iii Synthase (EC 4.2.1.75), encoded by BN3003_RS08570. KEGG R03165; MetaNetX MNXR105139.
- 4 H+ + Uroporphyrinogen III -> 4 CO2 + Coproporphyrinogen III in the cytosol. Uroporphyrinogen Decarboxylase (Uroporphyrinogen Iii) (EC 4.1.1.37), encoded by BN3003_RS17755. KEGG R03197; MetaNetX MNXR105140.
- Coproporphyrinogen III + 2 H+ + O2 -> 2 CO2 + 2 H2O + Protoporphyrinogen IX in the cytosol. Coproporphyrinogen Oxidase (O2 Required) (EC 1.3.3.3), encoded by BN3003_RS14630. Rhea 18260; KEGG R03220; MetaNetX MNXR96880.
- UroporphyrinogenI + 4 H+ -> 4 CO2 + Coproporphyrinogen I in the cytosol. uroporphyrinogen decarboxylase (uroporphyrinogen I) (EC 4.1.1.37), encoded by BN3003_RS17755. MetaNetX MNXR5289.